Reversible hydration of carbon dioxide

Organism: Rattus norvegicus
Source: Reactome R-RNO-1475029; GO: bicarbonate transport (GO:0015701)

Inferred computationally, by protein orthology, from the curated human pathway; names of forms and residue numbers follow that pathway's proteins.

PMID: 11875253, 20541618, 16679072, 19879980, 9336012

Parent pathway: Metabolism

Steps (the source gives no order; links and order are inferred where one step's product is used by another):

(1) Carbonic anhydrase hydrates carbon dioxide (plasma membrane)
Reaction: CO2 + H2O → H+ + HCO3-
Compartment: extracellular region
Catalysed by: CA4,9,14,12:Zn2+ [plasma membrane], carbonate dehydratase activity (EC 4.2.1.1)
Where:
  HCO3- = hydrogencarbonate
  CA4,9,14,12:Zn2+ = any of CA4:Zn2+, CA9:Zn2+, CA14:Zn2+, CA12:Zn2+ dimer
  CA4:Zn2+ = complex of N-seryl-glycosylphosphatidylinositolethanolamine-CA4 (Ca4), Zn2+
  N-seryl-glycosylphosphatidylinositolethanolamine-CA4 (Ca4): with N-seryl-glycosylphosphatidylinositolethanolamine at 284
  CA9:Zn2+ = complex of Zn2+, CA9
  CA14:Zn2+ = complex of Zn2+, CA14
  CA12:Zn2+ dimer = complex of 2 CA12:Zinc
  CA12:Zinc = complex of Zn2+, CA12
PMID: 18703501, 15501038, 18162396, 18294854, 9054574, 11676494, 7625839, 11121027, 16006130, 2111324, 9336012
Follows, from another pathway: IDH3 complex decarboxylates isocitrate (in Citric acid cycle (TCA cycle)); IDH2 dimer decarboxylates isocitrate (in Citric acid cycle (TCA cycle)); OGDH dimer decarboxylates 2-OG (in Succinyl-CoA Biosynthesis)
Next: step 3, step 4

(2) H2O + CO2 -> H+ + HCO3-
Reaction: CO2 + H2O → H+ + HCO3-
Compartment: extracellular region
Catalysed by: CA6:Zinc, carbonate dehydratase activity (EC 4.2.1.1)
Where:
  CA6:Zinc = complex of Zn2+, CA6
PMID: 17499996, 9784398, 17228881, 9336012
Next: step 3, step 4

(3) H+ + HCO3- -> H2O + CO2
Reaction: H+ + HCO3- → CO2 + H2O
Compartment: extracellular region
Catalysed by: CA6:Zinc, carbonate dehydratase activity (EC 4.2.1.1)
PMID: 17499996, 9784398, 17228881, 9336012

(4) Carbonic anhydrase dehydrates bicarbonate (plasma membrane)
Reaction: H+ + HCO3- → CO2 + H2O
Compartment: extracellular region
Catalysed by: CA4,9,14,12:Zn2+ [plasma membrane], carbonate dehydratase activity (EC 4.2.1.1)
PMID: 18703501, 15501038, 18162396, 18294854, 9054574, 11676494, 7625839, 11121027, 16006130, 2111324, 9336012

(5) Carbonic anhydrase hydrates carbon dioxide (cytosol)
Reaction: CO2 + H2O → H+ + HCO3-
Compartment: cytosol
Catalysed by: CA1,2,3,7,13:Zinc, carbonate dehydratase activity (EC 4.2.1.1)
Where:
  CA1,2,3,7,13:Zinc = any of CA1:Zn2+, CA2:Zn2+, CA3:Zinc, CA7:Zinc, CA13:Zinc
  CA1:Zn2+ = complex of Zn2+, CA1
  CA2:Zn2+ = complex of Zn2+, CA2
  CA3:Zinc = complex of Zn2+, CA3
  CA7:Zinc = complex of Zn2+, B2RZ61
  CA13:Zinc = complex of Zn2+, CA13
PMID: 6407977, 2169869, 21282642, 9635771, 8399223, 6819139, 234739, 120192, 3080418, 1554744, 20578724, 4994926, 22001224, 6433979, 8083199, 20349499, 17427958, 9336012, 20493921
Follows, from another pathway: IDH3 complex decarboxylates isocitrate (in Citric acid cycle (TCA cycle)); IDH2 dimer decarboxylates isocitrate (in Citric acid cycle (TCA cycle)); OGDH dimer decarboxylates 2-OG (in Succinyl-CoA Biosynthesis)
Next: step 6

(6) Carbonic anhydrase dehydrates bicarbonate (cytosol)
Reaction: H+ + HCO3- → CO2 + H2O
Compartment: cytosol
Catalysed by: CA1,2,3,7,13:Zinc, carbonate dehydratase activity (EC 4.2.1.1)
PMID: 6407977, 2169869, 21282642, 9635771, 8399223, 6819139, 234739, 120192, 3080418, 1554744, 20578724, 4994926, 22001224, 6433979, 8083199, 20349499, 17427958, 9336012, 20493921

(7) Carbonic anhydrase hydrates carbon dioxide (mitochondria)
Reaction: H2O + CO2 → HCO3- + H+
Compartment: mitochondrial matrix
Catalysed by: CA5A,B:Zinc, carbonate dehydratase activity (EC 4.2.1.1)
Where:
  CA5A,B:Zinc = any of CA5A:Zinc, CA5B:Zinc
  CA5A:Zinc = complex of Zn2+, CA5A
  CA5B:Zinc = complex of CA5B, Zn2+
PMID: 16302824, 10409679, 17761422, 9336012, 14611844, 8356065
Follows, from another pathway: IDH3 complex decarboxylates isocitrate (in Citric acid cycle (TCA cycle)); IDH2 dimer decarboxylates isocitrate (in Citric acid cycle (TCA cycle)); OGDH dimer decarboxylates 2-OG (in Succinyl-CoA Biosynthesis)
Next: step 8

(8) Carbonic anhydrase dehydrates bicarbonate (mitochondria)
Reaction: HCO3- + H+ → H2O + CO2
Compartment: mitochondrial matrix
Catalysed by: CA5A,B:Zinc, carbonate dehydratase activity (EC 4.2.1.1)
PMID: 16302824, 10409679, 17761422, 9336012, 14611844, 8356065

Members (12): B2RZ61, Ca1, Ca12, Ca13, Ca14, Ca2, Ca3, Ca4, Ca5a, Ca5b, Ca6, Ca9